EMBL GEMs Sphingopyxis alaskensis RB2256: genome-scale metabolic model of Sphingopyxis alaskensis RB2256
Built automatically with CarveMe from the RefSeq genome (Machado et al. 2018, PMID 30192979).

The model has 1526 reactions, 1135 metabolites and 639 genes. Metabolites by compartment: cytosol 803, periplasm 187, extracellular space 145.
The model file names no subsystems; reactions are grouped by the subsystem or pathway that their identifiers have in BiGG, VMH, KEGG or MetaCyc, so a group may be only a fragment of its pathway.

Subsystems (reactions, genes):
- Exchange and demand reactions: 148, 0
- Transport, Inner Membrane: 125, 35
- Cofactor and Prosthetic Group Biosynthesis: 125, 94
- Cell Envelope Biosynthesis: 115, 39
- Glycerophospholipid metabolism: 112, 19
- Transport, Outer Membrane Porin: 70, 1
- Alternate Carbon Metabolism: 67, 49
- Nucleotide Salvage Pathway: 65, 41
- Membrane Lipid Metabolism: 56, 37
- Transport: 46, 29
- Inorganic Ion Transport and Metabolism: 36, 18
- Arginine and proline metabolism: 31, 26
- Transport, extracellular: 29, 13
- Murein Recycling: 25, 16
- PHAs Metabolism: 24, 3
- Purine and Pyrimidine Biosynthesis: 21, 19
- Valine, leucine, and isoleucine metabolism: 20, 15
- Reactions with no subsystem: 19, 13
- Tyrosine, Tryptophan, and Phenylalanine Metabolism: 19, 20
- Transport, Outer Membrane: 17, 12
- Lysine metabolism: 16, 7
- Glycolysis / Gluconeogenesis: 16, 15
- Methionine Metabolism: 15, 14
- Histidine metabolism: 15, 17
- Oxidative Phosphorylation: 15, 21
- Murein Biosynthesis: 13, 9
- Cysteine Metabolism: 13, 21
- Threonine and Lysine Metabolism: 13, 15
- Pentose phosphate pathway: 12, 11
- Membrane Metabolism: 11, 1
- Citric Acid Cycle: 10, 10
- Folate Metabolism: 9, 8
- Carbohydrates and related molecules: 8, 4
- Amino acids and related molecules: 8, 5
- Pyruvate metabolism: 7, 6
- Glycine and Serine Metabolism: 7, 9
- Anaplerotic Reactions: 7, 8
- 4 hydroxyphenylacetate catabolism: 6, 1
- Tyrosine metabolism: 6, 3
- Vitamins and Cofactor Biosynthesis: 6, 4
- Alanine and Aspartate Metabolism: 6, 6
- Fatty acid activation: 6, 6
- Lipids: 5, 3
- Methylglyoxal Metabolism: 5, 4
- Aromatic Compound degradation: 5, 1
- Nitrogen metabolism: 5, 3
- Amino Acid Metabolism: 4, 5
- Valine, leucine and isoleucine degradation: 4, 3
- Glutamate metabolism: 4, 6
- Glycine, serine, alanine, and threonine metabolism: 4, 3
- Glycolysis: 3, 2
- Aromatic Compounds Degradation, B Ketoadipate pathway: 3, 1
- Fatty Acid Degradation: 3, 7
- Butanoate metabolism: 3, 2
- Lysine biosynthesis: 3, 2
- Nucleotide Metabolism: 3, 3
- TCA cycle: 3, 3
- Sulfur metabolism: 3, 2
- Fatty Acid Metabolism: 3, 0
- Phosphate and sulfur: 3, 1
- Central Metabolism: 3, 4
- Nucleotides: 2, 3
- Glycerolipid metabolism: 2, 3
- Redox Metabolism: 2, 2
- Alternate Carbon and Nitrogen source, Amines and Polyamines Metabolism: 2, 2
- Aromatic Compounds Degradation, Toluene Pathway: 2, 2
- Other Amino Acid Metabolism: 2, 4
- Pyrimidine metabolism: 2, 1
- Folate biosynthesis: 2, 1
- Riboflavin metabolism: 2, 3
- Fructose and mannose metabolism: 2, 1
- Respiratory chain: 2, 2
- Galactose metabolism: 2, 1
- Glutathione metabolism: 2, 1
- Starch and sucrose metabolism: 2, 2
- Biomass and maintenance functions: 2, 2
- Respiration: 2, 2
- Nucleotides and nucleic acids: 2, 4
- Benzoate degradation: 1, 1
- Urea cycle and metabolism of amino groups: 1, 1
- Aminosugars metabolism: 1, 0
- Carbohydrate Metabolism: 1, 0
- Coenzymes and prosthetic groups: 1, 1
- Purine metabolism (De novo): 1, 2
- IMP Biosynthesis: 1, 2
- Glycine, serine and threonine metabolism: 1, 1
- Purine metabolism: 1, 0
- UTP/CTP de novo Synthesis: 1, 1
- Tetrahydrobiopterin: 1, 0
- Methane metabolism: 1, 2
- Membrane bioenergetics: 1, 0
- Putative Transporters: 1, 1
- Glyoxylate and dicarboxylate metabolism: 1, 2
- Calvin cycle/Pentose phosphate pathway: 1, 1
- Laminarine Metabolism: 1, 1
- Polyprenyl Metabolism: 1, 1
- Inositol phosphate metabolism: 1, 1
- 1 2 Propanediol Catabolism: 1, 1
- Inositol Metabolism: 1, 1
- Propanoate metabolism: 1, 0
- NAD Metabolism: 1, 1
- Other: 1, 0
- Homogentisate Pathway: 1, 1
- Oxidoreduction of electron transfer metabolites: 1, 1
- SUC transport: 1, 0
- Cofactor and Prosthetic Group Metabolism: 1, 3

Biomass reaction Biomass reaction: 0.000215957 10-Formyltetrahydrofolate + 0.497466 L-Alanine + 0.000215957 S-Adenosyl-L-methionine + 0.286451 L-Arginine + 0.233442 L-Asparagine + 0.233442 L-Aspartate + 52.4155 ATP + 0.00504062 Calcium + 0.00504062 Chloride + 0.000557809 Coenzyme A + 9.68419e-05 Co2+ + 0.129292 CTP + 0.000686609 Cu2+ + 0.0886878 L-Cysteine + 0.0253397 DATP + 0.0261638 DCTP + 0.0261638 DGTP + 0.0253397 DTTP + 0.000215957 Flavin adenine dinucleotide oxidized + 0.00650293 Fe2+ + 0.00756142 Fe3+ + 0.254849 L-Glutamine + 0.254849 L-Glutamate + 0.59329 Glycine + 0.208303 GTP + 47.0666 H2O + 0.0917461 L-Histidine + 0.281354 L-Isoleucine + 0.189029 Potassium + 0.436303 L-Leucine + 0.332324 L-Lysine + 0.148832 L-Methionine + 0.00840103 Magnesium + 0.000215957 5,10-Methylenetetrahydrofolate + 0.000669178 Mn2+ + 9.68419e-05 Menaquinol 8 + 0.00177318 Nicotinamide adenine dinucleotide + 0.000432883 Nicotinamide adenine dinucleotide phosphate + 0.179414 L-Phenylalanine + 0.214074 L-Proline + 0.000215957 Pyridoxal 5'-phosphate + 0.000215957 Riboflavin + 0.208977 L-Serine + 0.004201 Sulfate + 0.000215957 5,6,7,8-Tetrahydrofolate + 0.000215957 Thiamine diphosphate + 0.245675 L-Threonine + 0.0550478 L-Tryptophan + 0.133541 L-Tyrosine + 0.0968419 Undecaprenyl-diphospho-N-acetylmuramoyl-(N-acetylglucosamine)-L-ala-D-glu-meso-2,6-diaminopimeloyl-D-ala-D-ala + 0.139553 UTP + 0.409798 L-Valine + 0.000330231 Zinc => 52.2462 ADP + 52.2462 H+ + 52.242 Phosphate + 0.749462 Diphosphate